A KEGG organism pathway
Organism: Serratia rhizosphaerae (Prokaryotes > Bacteria > Enterobacteria > Serratia)
Projected from a reference pathway through KEGG orthologs, so not all of it need apply to this organism.

## Reactions
  di-trans,poly-cis-Undecaprenyl diphosphate => di-trans,poly-cis-Undecaprenyl phosphate. di-trans,poly-cis-Undecaprenyl diphosphate + H2O <=> di-trans,poly-cis-Undecaprenyl phosphate + Orthophosphate (R05627, EC 3.6.1.27). Catalysed by undecaprenyl-diphosphatase: FO014_12945; undecaprenyl-diphosphatase: ybjG (FO014_02340).
  UDP-N-acetyl-D-glucosamine + di-trans,poly-cis-Undecaprenyl phosphate => N-Acetyl-alpha-D-glucosaminyl-diphospho-ditrans,octacis-undecaprenol. UDP-N-acetyl-D-glucosamine + di-trans,poly-cis-Undecaprenyl phosphate <=> N-Acetyl-alpha-D-glucosaminyl-diphospho-ditrans,octacis-undecaprenol + UMP (R12859, EC 2.7.8.33). Catalysed by UDP-GlcNAc:undecaprenyl-phosphate/decaprenyl-phosphate GlcNAc-1-phosphate transferase: wecA (FO014_09295), wecA (FO014_19805).

This pathway is Teichoic acid biosynthesis - Serratia rhizosphaerae.
KEGG pathway srhz00552
Class: Metabolism > Glycan biosynthesis and metabolism
